A KEGG organism pathway
Organism: Tepidibacter hydrothermalis (Prokaryotes > Bacteria > Clostridia > Tepidibacter)
The steps and any description are KEGG's general ones. This genome's genes are matched to them by orthology.

Interactions and regulation (reference wiring, genes placed by orthology)
- Key: -> activation, -| inhibition, => induced expression, =| repressed expression, --- binding, -+- dissociation, ..> indirect effect, -/- lost interaction, ... state change.
- Cobamide coenzyme --- meaB

Genes
- meaB (P4S50_17395): methylmalonyl Co-A mutase-associated GTPase MeaB [K07588; EC 3.6.5.-]
- P4S50_15625: homocysteine S-methyltransferase family protein [K00548; EC 2.1.1.13]
- P4S50_16280: methyltetrahydrofolate cobalamin methyltransferase [K00548; EC 2.1.1.13]

The pathway described above: Cobalamin transport and metabolism - Tepidibacter hydrothermalis
KEGG pathway thyr04980
Class: Organismal Systems > Digestive system
